A KEGG organism pathway
Organism: Wallemia mellicola (Eukaryotes > Fungi > Basidiomycetes > Wallemiomycetes)
Projected from a reference pathway through KEGG orthologs, so not all of it need apply to this organism.
Only part of this genome's gene assignments is listed here.

Reaction sequence 1:
Step 1: L-Aspartate => 4-Phospho-L-aspartate. ATP + L-Aspartate <=> ADP + 4-Phospho-L-aspartate (R00480, EC 2.7.2.4). Catalysed by aspartate kinase: WALSEDRAFT_59623.
Step 2: 4-Phospho-L-aspartate => L-Aspartate 4-semialdehyde. L-Aspartate 4-semialdehyde + Orthophosphate + NADP+ <=> 4-Phospho-L-aspartate + NADPH + H+ (R02291, EC 1.2.1.11). Catalysed by aspartate-semialdehyde dehydrogenase: WALSEDRAFT_32476.
Step 3: L-Aspartate 4-semialdehyde <=> L-Homoserine. L-Homoserine + NAD+ <=> L-Aspartate 4-semialdehyde + NADH + H+ (R01773, EC 1.1.1.3). Catalysed by homoserine dehydrogenase: WALSEDRAFT_60502. Alternatively: L-Homoserine + NADP+ <=> L-Aspartate 4-semialdehyde + NADPH + H+ (R01775, EC 1.1.1.3). Catalysed by homoserine dehydrogenase: WALSEDRAFT_60502.
Step 4: L-Homoserine => O-Phospho-L-homoserine. ATP + L-Homoserine <=> ADP + O-Phospho-L-homoserine (R01771, EC 2.7.1.39). Catalysed by homoserine kinase: WALSEDRAFT_42080.
Step 5: O-Phospho-L-homoserine => L-Threonine. O-Phospho-L-homoserine + H2O <=> L-Threonine + Orthophosphate (R01466, EC 4.2.3.1). Catalysed by threonine synthase: WALSEDRAFT_60179.

Reaction sequence 2:
Step 1: Glycine + Lipoylprotein <=> [Protein]-S8-aminomethyldihydrolipoyllysine + CO2 (R03425, EC 1.4.4.2). Catalysed by glycine cleavage system P protein (glycine dehydrogenase): WALSEDRAFT_30944.
Step 2: [Protein]-S8-aminomethyldihydrolipoyllysine + Tetrahydrofolate <=> Dihydrolipoylprotein + 5,10-Methylenetetrahydrofolate + Ammonia (R04125, EC 2.1.2.10). Catalysed by glycine cleavage system T protein (aminomethyltransferase): WALSEDRAFT_59699.
Step 3: Dihydrolipoylprotein => Lipoylprotein. Dihydrolipoylprotein + NAD+ <=> Lipoylprotein + NADH + H+ (R03815, EC 1.8.1.4). Catalysed by dihydrolipoyl dehydrogenase: WALSEDRAFT_52848.
Step 4: From the substrate of step 2: Glycine + Tetrahydrofolate => Ammonia + 5,10-Methylenetetrahydrofolate. Glycine + Tetrahydrofolate + NAD+ <=> 5,10-Methylenetetrahydrofolate + Ammonia + CO2 + NADH + H+ (R01221, EC 1.4.1.27). Catalysed by glycine cleavage system P protein (glycine dehydrogenase): WALSEDRAFT_30944; dihydrolipoyl dehydrogenase: WALSEDRAFT_52848; glycine cleavage system T protein (aminomethyltransferase): WALSEDRAFT_59699; glycine cleavage system H protein: WALSEDRAFT_31655.

Reaction sequence 3:
Step 1: L-Serine + L-Homocysteine => L-Cystathionine. L-Serine + L-Homocysteine <=> L-Cystathionine + H2O (R01290, EC 4.2.1.22). Catalysed by cystathionine beta-synthase: WALSEDRAFT_70555.
Step 2: L-Cystathionine <=> L-Cysteine. L-Cystathionine + H2O <=> L-Cysteine + Ammonia + 2-Oxobutanoate (R01001, EC 4.4.1.1). Catalysed by cystathionine gamma-lyase: WALSEDRAFT_15726.

Reaction sequence 4 (genes listed for only part of it):
Step 1: Betaine => N,N-Dimethylglycine. Reaction R13016.
Step 2: N,N-Dimethylglycine => Sarcosine. Reaction R01564 or R01565 or R13028.
Step 3: Sarcosine => Glycine. Sarcosine + H2O + Oxygen <=> Glycine + Formaldehyde + Hydrogen peroxide (R00610, EC 1.5.3.1). Catalysed by sarcosine oxidase / L-pipecolate oxidase: WALSEDRAFT_61560, WALSEDRAFT_9162.
Step 4: Glycine <=> L-Serine. 5,10-Methylenetetrahydrofolate + Glycine + H2O <=> Tetrahydrofolate + L-Serine (R00945, EC 2.1.2.1). Catalysed by glycine hydroxymethyltransferase: WALSEDRAFT_33391.
Step 5: L-Serine => Pyruvate. L-Serine <=> Pyruvate + Ammonia (R00220, EC 4.3.1.19). Catalysed by threonine dehydratase: WALSEDRAFT_68735.

Reaction sequence 5 (genes listed for only part of it):
Step 1: 3-Phospho-D-glycerate <=> 3-Phosphonooxypyruvate. 3-Phospho-D-glycerate + NAD+ <=> 3-Phosphonooxypyruvate + NADH + H+ (R01513, EC 1.1.1.95). Catalysed by D-3-phosphoglycerate dehydrogenase / 2-oxoglutarate reductase: WALSEDRAFT_59353.
Step 2: 3-Phosphonooxypyruvate <=> O-Phospho-L-serine. O-Phospho-L-serine + 2-Oxoglutarate <=> 3-Phosphonooxypyruvate + L-Glutamate (R04173, EC 2.6.1.52). Catalysed by phosphoserine aminotransferase: WALSEDRAFT_60686.
Step 3: O-Phospho-L-serine => L-Serine. Reaction R00582.

Further reactions:
  L-Threonine <=> Glycine. L-Threonine <=> Glycine + Acetaldehyde (R00751, EC 4.1.2.48). Catalysed by threonine aldolase: WALSEDRAFT_30682, WALSEDRAFT_30873, WALSEDRAFT_64384.
  Glycine => Glyoxylate. Glycine + H2O + Oxygen <=> Glyoxylate + Ammonia + Hydrogen peroxide (R00366, EC 1.4.3.3). Catalysed by D-amino-acid oxidase: WALSEDRAFT_59073.
  Aminoacetone => Methylglyoxal. Aminoacetone + H2O + Oxygen <=> Methylglyoxal + Ammonia + Hydrogen peroxide (R02529, EC 1.4.3.21). Catalysed by primary-amine oxidase: WALSEDRAFT_16517, WALSEDRAFT_42854, WALSEDRAFT_59349.
  Glycine <=> Glyoxylate. Glycine + 2-Oxoglutarate <=> Glyoxylate + L-Glutamate (R00372, EC 2.6.1.44). Catalysed by alanine-glyoxylate transaminase / serine-glyoxylate transaminase / serine-pyruvate transaminase: WALSEDRAFT_26864.
  Glycine => 5-Aminolevulinate. Succinyl-CoA + Glycine <=> 5-Aminolevulinate + CoA + CO2 (R00830, EC 2.3.1.37). Catalysed by 5-aminolevulinate synthase: WALSEDRAFT_53868.
  Glycine <=> L-Allothreonine. L-Allothreonine <=> Glycine + Acetaldehyde (R06171, EC 4.1.2.48). Catalysed by threonine aldolase: WALSEDRAFT_30682, WALSEDRAFT_30873, WALSEDRAFT_64384.
  L-Allothreonine => L-2-Amino-3-oxobutanoic acid. L-Allothreonine + NADP+ <=> L-2-Amino-3-oxobutanoic acid + NADPH + H+ (R10851, EC 1.1.1.381). Catalysed by 3-hydroxy acid dehydrogenase / malonic semialdehyde reductase: WALSEDRAFT_64867.
  L-Threonine => 2-Oxobutanoate. L-Threonine <=> 2-Oxobutanoate + Ammonia (R00996, EC 4.3.1.19). Catalysed by threonine dehydratase: WALSEDRAFT_68735.
  L-Serine <=> Hydroxypyruvate. L-Serine + Pyruvate <=> Hydroxypyruvate + L-Alanine (R00585, EC 2.6.1.51). Catalysed by alanine-glyoxylate transaminase / serine-glyoxylate transaminase / serine-pyruvate transaminase: WALSEDRAFT_26864.
  L-Serine <=> Glycine. L-Serine + Glyoxylate <=> Hydroxypyruvate + Glycine (R00588, EC 2.6.1.45). Catalysed by alanine-glyoxylate transaminase / serine-glyoxylate transaminase / serine-pyruvate transaminase: WALSEDRAFT_26864.
  L-Serine => L-Cysteine. L-Serine + Hydrogen sulfide <=> L-Cysteine + H2O (R00891, EC 4.2.1.22). Catalysed by cystathionine beta-synthase: WALSEDRAFT_70555.
  L-Serine => Phosphatidylserine. CDP-diacylglycerol + L-Serine <=> CMP + Phosphatidylserine (R01800, EC 2.7.8.8). Catalysed by CDP-diacylglycerol---serine O-phosphatidyltransferase: WALSEDRAFT_58990.
  L-Serine => L-Tryptophan. L-Serine + Indoleglycerol phosphate <=> L-Tryptophan + D-Glyceraldehyde 3-phosphate + H2O (R02722, EC 4.2.1.20). Catalysed by tryptophan synthase: WALSEDRAFT_30707.
  D-Glycerate <=> Hydroxypyruvate. D-Glycerate + NAD+ <=> Hydroxypyruvate + NADH + H+ (R01388, EC 1.1.1.81). Catalysed by glyoxylate/hydroxypyruvate reductase: WALSEDRAFT_60295.
  D-Glycerate <=> Hydroxypyruvate. D-Glycerate + NADP+ <=> Hydroxypyruvate + NADPH + H+ (R01392, EC 1.1.1.79, 1.1.1.81). Catalysed by glyoxylate/hydroxypyruvate reductase: WALSEDRAFT_60295.
  D-Glycerate => 3-Phospho-D-glycerate. ATP + D-Glycerate <=> ADP + 3-Phospho-D-glycerate (R01514, EC 2.7.1.31). Catalysed by D-glycerate 3-kinase: WALSEDRAFT_36041.
  2-Phospho-D-glycerate <=> 3-Phospho-D-glycerate (R01518, EC 5.4.2.11). Catalysed by 2,3-bisphosphoglycerate-dependent phosphoglycerate mutase: WALSEDRAFT_33602; 2,3-bisphosphoglycerate-dependent phosphoglycerate mutase: WALSEDRAFT_67988.

Name of this pathway: Glycine, serine and threonine metabolism - Wallemia mellicola
KEGG pathway wse00260
Class: Metabolism > Amino acid metabolism

Serine is derived from 3-phospho-D-glycerate, an intermediate of glycolysis, and glycine is derived from serine. Threonine is an essential amino acid, which animals cannot synthesize. In bacteria and plants, threonine is derived from aspartate.

Modules complete in this genome:
  Cysteine biosynthesis, homocysteine + serine => cysteine (M00338)
  Threonine biosynthesis, aspartate => homoserine => threonine (M00018)
  Glycine cleavage system (M00621)
